Roseitalea-porphyridii (paromita98/RECONSTRUCTION-OF-GENOME-SCALE-METABOLIC-MODEL): genome-scale metabolic model of Roseitalea porphyridii
File Roseitalea-porphyridii-draft.xml in the GitHub repository paromita98/RECONSTRUCTION-OF-GENOME-SCALE-METABOLIC-MODEL.
gapseq version: 1.4.0 27684cdd; Sequence DB md5sum: 954ab58 (2024-11-06, Bacteria)

The model has 2480 reactions, 2097 metabolites and 705 genes. Metabolites by compartment: cytosol 1939, extracellular space 153, periplasm 5.

Subsystems (reactions, genes):
- Reactions with no subsystem: 180, 95
- Exchange and demand reactions: 154, 0
- oleate beta-oxidation: 113, 10
- palmitate biosynthesis II (type II fatty acid synthase): 96, 13
- stearate biosynthesis II (bacteria and plants): 96, 13
- PWY-8279: 87, 12
- stearate biosynthesis IV: 82, 11
- fatty acid salvage: 81, 5
- phytol degradation: 80, 18
- anteiso-branched-chain fatty acid biosynthesis: 71, 17
- odd iso-branched-chain fatty acid biosynthesis: 71, 17
- even iso-branched-chain fatty acid biosynthesis: 71, 17
- 2-methyl-branched fatty acid beta-oxidation: 70, 8
- fatty acid beta-oxidation I: 67, 5
- valproate beta-oxidation: 66, 7
- mycolate biosynthesis: 66, 16
- fatty acid beta-oxidation II (peroxisome): 65, 6
- fatty acid beta-oxidation VI (peroxisome): 65, 6
- sphingosine and sphingosine-1-phosphate metabolism: 63, 22
- palmitoleate biosynthesis I (from (5Z)-dodec-5-enoate): 63, 13
- platensimycin biosynthesis: 62, 7
- fatty acid elongation -- saturated: 62, 11
- (5Z)-dodecenoate biosynthesis II: 62, 12
- benzoyl-CoA biosynthesis: 60, 5
- octane oxidation: 59, 17
- (8E,10E)-dodeca-8,10-dienol biosynthesis: 59, 6
- streptorubin B biosynthesis: 59, 11
- CARBOX-HYDROX-BUT-CYC: 58, 17
- 8-amino-7-oxononanoate biosynthesis I: 58, 14
- fatty acid alpha-oxidation II: 57, 16
- ceramide degradation by alpha-oxidation: 57, 16
- (5Z)-dodecenoate biosynthesis I: 57, 11
- gondoate biosynthesis (anaerobic): 57, 11
- oleate biosynthesis IV (anaerobic): 57, 11
- ceramide and sphingolipid recycling and degradation (yeast): 56, 16
- MUC-GLYCAN DEG: 54, 3
- heterolactic fermentation: 54, 12
- suberin monomers biosynthesis: 54, 2
- tetradecanoate biosynthesis (mitochondria): 54, 12
- cis-vaccenate biosynthesis: 52, 13
- CDP-diacylglycerol biosynthesis II: 51, 1
- CDP-diacylglycerol biosynthesis I: 51, 1
- pyrimidine deoxyribonucleotides de novo biosynthesis I: 50, 14
- pyrimidine deoxyribonucleotides de novo biosynthesis III: 48, 13
- octanoyl-[acyl-carrier protein] biosynthesis (mitochondria, yeast): 48, 10
- cutin biosynthesis: 47, 0
- stearate biosynthesis I (animals and fungi): 47, 0
- sporopollenin precursors biosynthesis: 47, 0
- L-tryptophan degradation V (side chain pathway): 46, 18
- docosahexaenoate biosynthesis III (6-desaturase, mammals): 46, 3
- (4Z,7Z,10Z,13Z,16Z)-docosapentaenoate biosynthesis (6-desaturase): 46, 3
- methyl ketone biosynthesis (engineered): 46, 6
- 4-hydroxybenzoate biosynthesis III (plants): 45, 5
- adipate biosynthesis: 44, 7
- adipate degradation: 44, 7
- 6-gingerol analog biosynthesis (engineered): 44, 3
- glycolysis I (from glucose 6-phosphate): 43, 10
- ethanol degradation II: 43, 24
- phenylacetate degradation I (aerobic): 43, 6
- glycolysis III (from glucose): 42, 9
- benzoyl-CoA degradation I (aerobic): 42, 5
- stearate biosynthesis III (fungi): 42, 11
- serotonin degradation: 41, 18
- noradrenaline and adrenaline degradation: 41, 18
- 8-amino-7-oxononanoate biosynthesis IV: 40, 9
- palmitate biosynthesis I (type I fatty acid synthase): 40, 13
- glycolysis II (from fructose 6-phosphate): 39, 9
- BIFIDOSHUNT2: 39, 12
- oleate biosynthesis I (plants): 39, 2
- Bifidobacterium shunt: 38, 12
- androstenedione degradation: 38, 3
- cholesterol degradation to androstenedione I (cholesterol oxidase): 38, 3
- cholesterol degradation to androstenedione II (cholesterol dehydrogenase): 38, 3
- androstenedione degradation II (anaerobic): 38, 3
- phosphatidate biosynthesis (yeast): 38, 1
- pyruvate fermentation to hexanol (engineered): 37, 8
- pyruvate fermentation to isobutanol (engineered): 36, 9
- pyrimidine deoxyribonucleotides de novo biosynthesis IV: 36, 13
- 3-hydroxypropanoate/4-hydroxybutanate cycle: 36, 25
- anandamide biosynthesis I: 36, 1
- pyrimidine deoxyribonucleotides biosynthesis from CTP: 35, 13
- 1,3-propanediol biosynthesis (engineered): 35, 4
- fatty acid biosynthesis initiation (type I): 35, 15
- Spodoptera littoralis pheromone biosynthesis: 35, 4
- long chain fatty acid ester synthesis (engineered): 34, 3
- glycolysis IV (plant cytosol): 34, 7
- L-glutamate degradation V (via hydroxyglutarate): 34, 10
- stachyose degradation: 34, 4
- formaldehyde assimilation II (assimilatory RuMP Cycle): 34, 4
- CDP-diacylglycerol biosynthesis III: 34, 1
- stigma estolide biosynthesis: 34, 0
- oleate biosynthesis III (cyanobacteria): 34, 0
- anandamide biosynthesis II: 34, 0
- palmitoyl ethanolamide biosynthesis: 34, 0
- diacylglycerol and triacylglycerol biosynthesis: 34, 0
- mitochondrial NADPH production (yeast): 33, 24
- long-chain fatty acid activation: 33, 0
- capsaicin biosynthesis: 33, 0
- wax esters biosynthesis II: 33, 0
- gamma-linolenate biosynthesis II (animals): 33, 0
- linoleate biosynthesis II (animals): 33, 0
- phosphatidylcholine acyl editing: 33, 0
- alkane biosynthesis II: 33, 0
- icosapentaenoate biosynthesis II (6-desaturase, mammals): 33, 0
- icosapentaenoate biosynthesis III (8-desaturase, mammals): 33, 0
- adenosine nucleotides degradation I: 32, 4
- methylaspartate cycle: 32, 14
- phosphatidylethanolamine biosynthesis I: 32, 1
- UTP and CTP dephosphorylation I: 31, 11
- pyrimidine deoxyribonucleotides de novo biosynthesis II: 31, 4
- dZTP biosynthesis: 31, 4
- L-isoleucine degradation I: 31, 5
- tunicamycin biosynthesis: 30, 2
- inosine 5'-phosphate degradation: 30, 5
- guanosine nucleotides degradation II: 30, 4
- guanosine nucleotides degradation I: 30, 3
- adenosine nucleotides degradation II: 30, 4
- pyruvate fermentation to butanol I: 30, 8
- (R)- and (S)-3-hydroxybutanoate biosynthesis (engineered): 30, 9
- melibiose degradation: 30, 1
- ethanol degradation IV: 29, 23
- guanosine nucleotides degradation III: 29, 5
- pyruvate fermentation to butanoate: 29, 9
- histamine degradation: 29, 16
- reductive TCA cycle I: 29, 9
- TCA cycle I (prokaryotic): 29, 8
- 10-cis-heptadecenoyl-CoA degradation (yeast): 29, 3
- 10-trans-heptadecenoyl-CoA degradation (reductase-dependent, yeast): 29, 3
- 9-cis, 11-trans-octadecadienoyl-CoA degradation (isomerase-dependent, yeast): 29, 3
- 4-oxopentanoate degradation: 29, 3
- unsaturated, even numbered fatty acid beta-oxidation: 29, 2
- propanoate fermentation to 2-methylbutanoate: 28, 1
- L-arabinose degradation II: 28, 2
- Rubisco shunt: 27, 6
- TCA cycle IV (2-oxoglutarate decarboxylase): 27, 16
- partial TCA cycle (obligate autotrophs): 27, 5
- TCA cycle VII (acetate-producers): 27, 5
- TCA cycle VI (Helicobacter): 27, 5
- formaldehyde assimilation III (dihydroxyacetone cycle): 27, 10
- ethanol degradation III: 26, 22
- TCA cycle V (2-oxoglutarate synthase): 26, 8
- jasmonic acid biosynthesis: 26, 3
- methylglyoxal degradation III: 26, 1
- D-galactose degradation IV: 26, 1
- detoxification of reactive carbonyls in chloroplasts: 26, 1
- D-arabinose degradation V: 26, 1
- Calvin-Benson-Bassham cycle: 25, 7
- glutaryl-CoA degradation: 25, 7
- pyruvate fermentation to butanol II (engineered): 25, 6
- aromatic biogenic amine degradation (bacteria): 25, 18
- gluconeogenesis III: 25, 10
- 3-methylbutanol biosynthesis (engineered): 25, 6
- PWY-8427: 25, 4
- petroselinate biosynthesis: 25, 10
- butanol and isobutanol biosynthesis (engineered): 24, 7
- peptidoglycan recycling I: 24, 7
- putrescine degradation III: 24, 16
- L-tryptophan degradation X (mammalian, via tryptamine): 24, 16
- dopamine degradation: 24, 16
- hypotaurine degradation: 24, 19
- limonene degradation IV (anaerobic): 24, 16
- reductive TCA cycle II: 24, 11
- TCA cycle III (animals): 24, 7
- L-phenylalanine degradation III: 24, 5
- fatty acid beta-oxidation (peroxisome, yeast): 24, 1
- L-isoleucine biosynthesis I (from threonine): 23, 9
- pyridine nucleotide cycling (plants): 23, 4
- gluconeogenesis I: 23, 15
- PWY-8404: 23, 7
- fatty acid alpha-oxidation I (plants): 23, 16
- alkane oxidation: 23, 16
- Entner-Doudoroff pathway III (semi-phosphorylative): 22, 4
- acetylene degradation: 22, 3
- pyruvate fermentation to ethanol III: 22, 2
- L-tyrosine degradation III: 22, 5
- L-isoleucine biosynthesis III: 21, 8
- L-valine biosynthesis: 21, 8
- glycolysis V (Pyrococcus): 21, 7
- 2-oxoisovalerate decarboxylation to isobutanoyl-CoA: 21, 13
- ethanolamine utilization: 21, 3
- 2-methylpropene degradation: 21, 6
- methyl tert-butyl ether degradation: 21, 6
- FOLATE-SYN-GS1: 21, 1
- L-valine degradation II: 21, 3
- L-leucine degradation III: 21, 3
- L-isoleucine degradation II: 21, 3
- L-valine degradation I: 21, 15
- plasmalogen biosynthesis I (aerobic): 21, 1
- adenine and adenosine salvage III: 20, 4
- Entner-Doudoroff pathway II (non-phosphorylative): 20, 3
- anaerobic energy metabolism (invertebrates, cytosol): 20, 7
- L-glutamine biosynthesis III: 20, 3
- TCA cycle II (plants and fungi): 20, 7
- L-methionine biosynthesis I: 20, 3
- homocysteine and cysteine interconversion: 20, 2
- ethylbenzene degradation (anaerobic): 20, 1
- bacterial bioluminescence: 20, 2
- tRNA charging: 20, 21
- L-isoleucine biosynthesis IV: 19, 11
- NAD/NADP-NADH/NADPH cytosolic interconversion (yeast): 19, 13
- guanosine ribonucleotides de novo biosynthesis: 19, 4
- guanine and guanosine salvage II: 19, 3
- purine nucleobases degradation II (anaerobic): 19, 5
- ethanol degradation I: 19, 2
- pyruvate fermentation to ethanol I: 19, 2
- L-phenylalanine degradation VI (Stickland reaction): 19, 5
- L-methionine biosynthesis II (plants): 19, 3
- 4-ethylphenol degradation (anaerobic): 19, 0
- sitosterol degradation to androstenedione: 19, 0
- 10-trans-heptadecenoyl-CoA degradation (MFE-dependent, yeast): 19, 0
- 2,5-xylenol and 3,5-xylenol degradation: 19, 10
- cob(II)yrinate a,c-diamide biosynthesis II (late cobalt incorporation): 19, 8
- L-methionine degradation III: 18, 5
- pyruvate fermentation to ethanol II: 18, 5
- guanine and guanosine salvage: 18, 4
- ethylmalonyl-CoA pathway: 18, 9
- L-lysine degradation V: 18, 4
- L-tyrosine degradation V (Stickland reaction): 18, 4
- PWY-8017-2: 18, 4
- phenylethanol biosynthesis: 18, 2
- salidroside biosynthesis: 18, 2
- (S)-propane-1,2-diol degradation: 18, 3
- m-cresol degradation: 18, 8
- glycogen degradation I: 17, 5
- NAD salvage pathway III (to nicotinamide riboside): 17, 2
- 3-hydroxypropanoate cycle: 17, 19
- UTP and CTP de novo biosynthesis: 17, 4
- adenosine deoxyribonucleotides de novo biosynthesis II: 17, 2
- guanosine deoxyribonucleotides de novo biosynthesis II: 17, 2
- guanosine deoxyribonucleotides de novo biosynthesis I: 17, 2
- adenosine deoxyribonucleotides de novo biosynthesis: 17, 2
- TCA cycle VIII (Chlamydia): 17, 11
- acetaldehyde biosynthesis I: 17, 2
- muropeptide degradation: 17, 3
- pentose phosphate pathway (non-oxidative branch) II: 17, 3
- 1,4-dichlorobenzene degradation: 17, 1
- phospholipid remodeling (phosphatidate, yeast): 17, 0
- palmitoleate biosynthesis III (cyanobacteria): 17, 0
- L-isoleucine biosynthesis II: 16, 10
- nucleoside and nucleotide degradation (archaea): 16, 2
- coumarin biosynthesis (via 2-coumarate): 16, 2
- cellulose degradation II (fungi): 16, 2
- firefly bioluminescence: 16, 2
- ppGpp biosynthesis: 16, 3
- (S)-lactate fermentation to propanoate, acetate and hydrogen: 16, 15
- type I lipoteichoic acid biosynthesis (S. aureus): 16, 1
- beta-alanine biosynthesis II: 16, 11
- folate transformations II: 16, 4
- purine ribonucleosides degradation: 16, 3
- xyloglucan degradation II (exoglucanase): 16, 2
- mandelate degradation I: 16, 15
- alpha-tomatine degradation: 15, 1
- linamarin degradation: 15, 1
- lotaustralin degradation: 15, 1
- linustatin bioactivation: 15, 1
- neolinustatin bioactivation: 15, 1
- pyrimidine deoxyribonucleotides dephosphorylation: 15, 1
- C4 photosynthetic carbon assimilation cycle, PEPCK type: 15, 12
- pyrimidine deoxyribonucleotide phosphorylation: 15, 3
- purine deoxyribonucleosides salvage: 15, 4
- adenine and adenosine salvage I: 15, 4
- incomplete reductive TCA cycle: 15, 8
- formaldehyde assimilation I (serine pathway): 15, 8
- seleno-amino acid biosynthesis (plants): 15, 5
- L-phenylalanine degradation IV (mammalian, via side chain): 15, 15
- propanoyl-CoA degradation II: 15, 7
- N10-formyl-tetrahydrofolate biosynthesis: 15, 3
- PWY-8440: 15, 2
- peptidoglycan recycling II: 14, 0
- aerobic respiration I (cytochrome c): 14, 13
- C4 photosynthetic carbon assimilation cycle, NAD-ME type: 14, 13
- CMP phosphorylation: 14, 3
- hypoglycin biosynthesis: 14, 2
- gallate degradation III (anaerobic): 14, 3
- PWY-8425: 14, 6
- PEPTIDOGLYCANSYN-PWY2: 14, 10
- 4-hydroxybenzoate biosynthesis I (eukaryotes): 14, 9
- pentose phosphate pathway (non-oxidative branch): 14, 3
- oleate biosynthesis II (animals and fungi): 14, 0
- 1,3-dimethylbenzene degradation to 3-methylbenzoate: 14, 14
- 1,4-dimethylbenzene degradation to 4-methylbenzoate: 14, 14
- 3-chlorotoluene degradation II: 14, 14
- salicin biosynthesis: 14, 14
- toluene degradation to benzoate: 14, 14
- ubiquinol-10 biosynthesis (eukaryotic): 14, 2
- starch degradation I: 13, 5
- NAD phosphorylation and dephosphorylation: 13, 3
- 2-oxoglutarate decarboxylation to succinyl-CoA: 13, 11
- pyridoxal 5'-phosphate biosynthesis I: 13, 4
- sucrose degradation II (sucrose synthase): 13, 3
- sucrose biosynthesis II: 13, 4
- glucose and glucose-1-phosphate degradation: 13, 2
- glyoxylate cycle: 13, 2
- PWY-8086-GS: 13, 14
- glutathione degradation (DUG pathway-yeast): 13, 4
- rosmarinic acid biosynthesis I: 13, 4
- tropane alkaloids biosynthesis: 13, 6
- sucrose degradation IV (sucrose phosphorylase): 13, 2
- methylerythritol phosphate pathway I: 13, 5
- methylerythritol phosphate pathway II: 13, 5
- xanthine and xanthosine salvage: 13, 4
- adenine and adenosine salvage V: 13, 2
- purine deoxyribonucleosides degradation II: 13, 2
- purine deoxyribonucleosides degradation I: 13, 2
- 3,5-dichlorocatechol degradation: 13, 1
- 4-chlorocatechol degradation: 13, 1
- 3-chlorocatechol degradation I (ortho): 13, 1
- 4,5-dichlorocatechol degradation: 13, 1
- 3,4,6-trichlorocatechol degradation: 13, 1
- 3-chlorocatechol degradation II (ortho): 13, 1
- 3,8-divinyl-chlorophyllide a biosynthesis III (aerobic, light independent): 13, 7
- ubiquinol-6 biosynthesis from 4-hydroxybenzoate (eukaryotic): 13, 2
- ubiquinol-8 biosynthesis (eukaryotic): 13, 2
- ubiquinol-9 biosynthesis (eukaryotic): 13, 2
- ubiquinol-7 biosynthesis (eukaryotic): 13, 2
- ubiquinol-6 biosynthesis from 4-aminobenzoate (yeast): 13, 2
- glycerol-3-phosphate to fumarate electron transfer: 13, 3
- spheroidene and spheroidenone biosynthesis: 13, 2
- aerobic respiration II (cytochrome c) (yeast): 12, 12
- L-citrulline biosynthesis: 12, 7
- sucrose degradation III (sucrose invertase): 12, 5
- UDP-N-acetyl-D-glucosamine biosynthesis II: 12, 4
- pyruvate fermentation to propanoate I: 12, 8
- leukotriene biosynthesis: 12, 1
- peptido-conjugates in tissue regeneration biosynthesis: 12, 1
- salinosporamide A biosynthesis: 12, 3
- fluoroacetate and fluorothreonine biosynthesis: 12, 8
- phenylpropanoid biosynthesis: 12, 3
- 3,8-divinyl-chlorophyllide a biosynthesis I (aerobic, light-dependent): 12, 5
- phytosterol biosynthesis (plants): 12, 4
- ubiquinol-7 biosynthesis (prokaryotic): 12, 2
- ubiquinol-9 biosynthesis (prokaryotic): 12, 2
- ubiquinol-10 biosynthesis (prokaryotic): 12, 2
- ubiquinol-8 biosynthesis (prokaryotic): 12, 2
- fatty acid biosynthesis initiation I: 12, 9
- pyruvate decarboxylation to acetyl CoA: 11, 13
- polyhydroxybutanoate biosynthesis: 11, 6
- L-arginine biosynthesis III (via N-acetyl-L-citrulline): 11, 7
- UDP-N-acetyl-D-galactosamine biosynthesis II: 11, 5
- UMP biosynthesis I: 11, 6
- UMP biosynthesis II: 11, 6
- sucrose degradation V (sucrose alpha-glucosidase): 11, 5
- uracil degradation I (reductive): 11, 4
- thymine degradation: 11, 4
- D-galacturonate degradation I: 11, 2
- pentose phosphate pathway (partial): 11, 2
- L-histidine biosynthesis: 11, 8
- L-leucine degradation I: 11, 11
- pregnenolone biosynthesis: 11, 0
- arsenic detoxification (mammals): 11, 2
- cob(II)yrinate a,c-diamide biosynthesis I (early cobalt insertion): 11, 2
- ergosterol biosynthesis I: 11, 3
- 24-epi-campesterol, fucosterol, and clionasterol biosynthesis (diatoms): 11, 3
- nitrate reduction X (dissimilatory, periplasmic): 11, 2
- flavin biosynthesis I (bacteria and plants): 10, 1
- NAD(P)/NADPH interconversion: 10, 6
- SO4ASSIM-PWY2: 10, 3
- adenine salvage: 10, 4
- glycine biosynthesis II: 10, 11
- glycine cleavage: 10, 11
- reductive glycine pathway of autotrophic CO2 fixation: 10, 9
- L-glutamate degradation XI (reductive Stickland reaction): 10, 4
- L-arginine biosynthesis II (acetyl cycle): 10, 7
- UDP-N-acetylmuramoyl-pentapeptide biosynthesis II (lysine-containing): 10, 7
- UDP-N-acetylmuramoyl-pentapeptide biosynthesis I (meso-diaminopimelate containing): 10, 8
- L-lysine biosynthesis I: 10, 9
- crotonyl-CoA/ethylmalonyl-CoA/hydroxybutyryl-CoA cycle (engineered): 10, 4
- acrylate degradation: 10, 6
- tetrahydrofolate biosynthesis: 10, 0
- dTMP de novo biosynthesis (mitochondrial): 10, 2
- L-leucine biosynthesis: 10, 5
- caffeine degradation III (bacteria, via demethylation): 10, 2
- theophylline degradation: 10, 2
- fatty acid beta-oxidation V (unsaturated, odd number, di-isomerase-dependent): 10, 3
- oleate beta-oxidation (isomerase-dependent, yeast): 10, 3
- bile acids 3-O-epimerization: 10, 0
- vitamin K-epoxide cycle: 10, 1
- MQL6-NADH-OXIDO: 10, 1
- peptidoglycan maturation (meso-diaminopimelate containing): 10, 1
- flavin biosynthesis III (fungi): 9, 1
- glyoxylate assimilation: 9, 14
- NAD de novo biosynthesis I (from aspartate): 9, 4
- pyridoxal 5'-phosphate salvage I: 9, 1
- pyridoxal 5'-phosphate salvage II (plants): 9, 1
- 4-amino-2-methyl-5-diphosphomethylpyrimidine biosynthesis II: 9, 1
- L-proline biosynthesis I: 9, 2
- L-Ndelta-acetylornithine biosynthesis: 9, 6
- L-arginine degradation I (arginase pathway): 9, 4
- UDP-N-acetyl-D-glucosamine biosynthesis I: 9, 3
- L-lysine degradation X: 9, 24
- L-arginine degradation VI (arginase 2 pathway): 9, 0
- photorespiration II: 9, 6
- PWY-8187: 9, 0
- L-tryptophan degradation IV (via indole-3-lactate): 9, 2
- starch biosynthesis: 9, 2
- sorbitol biosynthesis II: 9, 0
- folate transformations I: 9, 3
- glycerophosphodiester degradation: 9, 2
- inosine-5'-phosphate biosynthesis I: 9, 4
- LNT-DEGRADATION: 9, 19
- L-lysine degradation II (L-pipecolate pathway): 9, 3
- D-phenylglycine degradation: 9, 13
- 4-coumarate degradation (aerobic): 9, 4
- 4-coumarate degradation (anaerobic): 9, 4
- pyrimidine deoxyribonucleosides degradation: 9, 2
- di-trans,poly-cis-undecaprenyl phosphate biosynthesis: 9, 2
- PWY66-429: 9, 7
- aerobic respiration III (alternative oxidase pathway): 9, 7
- pyruvate fermentation to (R)-acetoin I: 8, 7
- pyruvate fermentation to (S)-acetoin: 8, 3
- chitin degradation II (Vibrio): 8, 0
- chitin degradation III (Serratia): 8, 0
- Fe(II) oxidation: 8, 11
- EXC-STARCH-N27: 8, 33
- NAD phosphorylation and transhydrogenation: 8, 3
- glycine betaine degradation I: 8, 4
- 4-aminobutanoate degradation V: 8, 8
- L-proline degradation I: 8, 4
- D-galactose degradation I (Leloir pathway): 8, 3
- trehalose degradation V: 8, 2
- GDP-glucose biosynthesis: 8, 2
- glycogen degradation II: 8, 2
- purine nucleobases degradation I (anaerobic): 8, 4
- L-aspartate degradation II: 8, 5
- L-glutamate degradation II: 8, 5
- sulfolactate degradation III: 8, 4
- coenzyme M biosynthesis II: 8, 4
- L-lysine biosynthesis II: 8, 7
- L-lysine biosynthesis VI: 8, 6
- L-lysine degradation I: 8, 22
- glutathione-mediated detoxification I: 8, 3
- glutathione-mediated detoxification II: 8, 3
- felinine and 3-methyl-3-sulfanylbutan-1-ol biosynthesis: 8, 3
- UMP biosynthesis III: 8, 5
- photorespiration III: 8, 5
- UDP-N-acetylmuramoyl-pentapeptide biosynthesis III (meso-diaminopimelate containing): 8, 7
- L-proline biosynthesis III: 8, 0
- TRPSYN-PWY2: 8, 6
- L-tyrosine degradation I: 8, 5
- naringenin biosynthesis (engineered): 8, 3
- coumarins biosynthesis (engineered): 8, 3
- GDP-mannose biosynthesis: 8, 2
- formaldehyde oxidation I: 8, 2
- glycerol-3-phosphate shuttle: 8, 2
- glycerol degradation I: 8, 2
- glycogen biosynthesis III (from alpha-maltose 1-phosphate): 8, 4
- inosine-5'-phosphate biosynthesis III: 8, 4
- PWY-8448: 8, 0
- PHLOROGLUCINOL-DEG-PWY: 8, 0
- trans-caffeate degradation (aerobic): 8, 3
- salicortin biosynthesis: 8, 1
- FUCDEGRA-NP: 8, 0
- cholesterol biosynthesis (plants, early side-chain reductase): 8, 1
- cholesterol biosynthesis (algae, late side-chain reductase): 8, 1
- cholesterol biosynthesis (diatoms): 8, 1
- iso-bile acids biosynthesis I: 8, 0
- ISOBILE-BIOSYN: 8, 0
- adenosylcobinamide-GDP biosynthesis from cobyrinate a,c-diamide: 8, 2
- myxol-2' fucoside biosynthesis: 8, 1
- spirilloxanthin and 2,2'-diketo-spirilloxanthin biosynthesis: 8, 1
- okenone biosynthesis: 8, 1
- lauryl-hydroxychlorobactene glucoside biosynthesis: 8, 1
- flexixanthin biosynthesis: 8, 1
- (aminomethyl)phosphonate degradation: 7, 3
- glyphosate degradation III: 7, 3
- pyruvate fermentation to (R)-acetoin II: 7, 3
- flavin biosynthesis II (archaea): 7, 1
- succinate to chytochrome c oxidase via cytochrome c6: 7, 7
- succinate to cytochrome c oxidase via plastocyanin: 7, 7
- UTP and CTP dephosphorylation II: 7, 10
- NAD salvage pathway II (PNC IV cycle): 7, 2
- lactate fermentation to acetate, CO2 and hydrogen (Desulfovibrionales): 7, 4
- methylglyoxal degradation VI: 7, 11
- L-rhamnose degradation II: 7, 9
- L-isoleucine biosynthesis V: 7, 7
- ethylene biosynthesis II (microbes): 7, 4
- D-xylose degradation I: 7, 2
- L-aspartate degradation I: 7, 4
- L-aspartate biosynthesis: 7, 4
- (R)-cysteate degradation: 7, 4
- 2-methylcitrate cycle I: 7, 4
- 2-methylcitrate cycle II: 7, 4
- D-xylose degradation IV: 7, 2
- L-arabinose degradation IV: 7, 4
- THRBIOSYN-GS: 7, 5
- PWY1ZNC-1: 7, 3
- L-ascorbate biosynthesis IV (animals, D-glucuronate pathway): 7, 1
- L-tryptophan biosynthesis: 7, 6
- benzoate biosynthesis II (CoA-independent, non-beta-oxidative): 7, 13
- avenanthramide biosynthesis: 7, 2
- glucosinolate biosynthesis from homomethionine: 7, 2
- glucosinolate biosynthesis from phenylalanine: 7, 2
- glucosinolate biosynthesis from tryptophan: 7, 2
- glucosinolate biosynthesis from tyrosine: 7, 2
- S-(6-hydroxy-4-methylhexan-4-yl)-L-cysteinylglycine degradation: 7, 2
- glucosinolate biosynthesis from dihomomethionine: 7, 2
- glucosinolate biosynthesis from trihomomethionine: 7, 2
- glucosinolate biosynthesis from tetrahomomethionine: 7, 2
- glucosinolate biosynthesis from pentahomomethionine: 7, 2
- glucosinolate biosynthesis from hexahomomethionine: 7, 2
- phenol degradation I (aerobic): 7, 1
- chlorinated phenols degradation: 7, 1
- catechol degradation to 2-hydroxypentadienoate II: 7, 5
- glucosylglycerol biosynthesis: 7, 2
- folate polyglutamylation: 7, 2
- LWP-GS: 7, 3
- CDP-6-deoxy-D-gulose biosynthesis: 7, 3
- D-fructuronate degradation: 7, 4
- beta-alanine biosynthesis I: 7, 12
- 4-hydroxymandelate degradation: 7, 8
- methylsalicylate degradation: 7, 0
- methyl indole-3-acetate interconversion: 7, 0
- retinol biosynthesis: 7, 0
- heme b biosynthesis I (aerobic): 7, 2
- adenosylcobinamide-GDP salvage from cobinamide I: 7, 0
- adenosylcobinamideGDP salvage from cobinamide II: 7, 1
- glycerol-3-phosphate to cytochrome bo oxidase electron transfer: 7, 1
- nitrate reduction IX (dissimilatory): 7, 1
- glycerol-3-phosphate to hydrogen peroxide electron transport: 7, 1
- hydrogen production VI: 7, 2
- glycolate and glyoxylate degradation I: 6, 4
- NAD salvage pathway I (PNC VI cycle): 6, 2
- PWY-8148: 6, 1
- nitric oxide biosynthesis II (mammals): 6, 2
- C4 photosynthetic carbon assimilation cycle, NADP-ME type: 6, 7
- reductive acetyl coenzyme A pathway I (homoacetogenic bacteria): 6, 3
- NAD de novo biosynthesis IV (anaerobic): 6, 2
- NAD de novo biosynthesis III: 6, 2
- adenine and adenosine salvage II: 6, 3
- chitin degradation to ethanol: 6, 11
- 2'-deoxy-alpha-D-ribose 1-phosphate degradation: 6, 1
- L-ornithine biosynthesis I: 6, 3
- D-galacturonate degradation II: 6, 10
- D-glucuronate degradation II: 6, 10
- UDP-alpha-D-glucose biosynthesis I: 6, 2
- 6-hydroxymethyl-dihydropterin diphosphate biosynthesis I: 6, 1
- drosopterin and aurodrosopterin biosynthesis: 6, 2
- L-lysine biosynthesis III: 6, 5
- L-cysteine biosynthesis I: 6, 3
- photorespiration: 6, 3
- S-methyl-5-thio-alpha-D-ribose 1-phosphate degradation III: 6, 3
- L-phenylalanine degradation II (anaerobic): 6, 13
- L-phenylalanine biosynthesis I: 6, 5
- L-phenylalanine biosynthesis III (cytosolic, plants): 6, 6
- UDP-N-acetyl-D-galactosamine biosynthesis III: 6, 1
- 1,5-anhydrofructose degradation: 6, 1
- L-cysteine biosynthesis III (from L-homocysteine): 6, 1
- catechol degradation to 2-hydroxypentadienoate I: 6, 0
- 2-nitrotoluene degradation: 6, 0
- toluene degradation to 2-hydroxypentadienoate I (via o-cresol): 6, 0
- toluene degradation II (aerobic) (via 4-methylcatechol): 6, 0
- toluene degradation to 2-hydroxypentadienoate (via toluene-cis-diol): 6, 0
- streptomycin biosynthesis: 6, 2
- 4-deoxy-L-threo-hex-4-enopyranuronate degradation: 6, 2
- 3,6-anhydro-alpha-L-galactopyranose degradation: 6, 2
- biotin-carboxyl carrier protein assembly: 6, 6
- IMPSYN-HIGH-HCO3: 6, 4
- succinate fermentation to butanoate: 6, 2
- N-acetylneuraminate and N-acetylmannosamine degradation II: 6, 0
- 4-chlorobenzoate degradation: 6, 1
- ethylene glycol degradation: 6, 9
- glucose degradation (oxidative): 6, 1
- L-ascorbate biosynthesis VI (engineered pathway): 6, 1
- capsiconiate biosynthesis: 6, 1
- flavonoid biosynthesis: 6, 2
- xanthohumol biosynthesis: 6, 2
- chlorogenic acid biosynthesis I: 6, 2
- chlorogenic acid biosynthesis II: 6, 2
- phaselate biosynthesis: 6, 2
- curcuminoid biosynthesis: 6, 2
- caffeoylglucarate biosynthesis: 6, 2
- umbelliferone biosynthesis: 6, 2
- hydroxycinnamate sugar acid ester biosynthesis: 6, 2
- Amaryllidacea alkaloids biosynthesis: 6, 2
- flavonoid di-C-glucosylation: 6, 2
- chorismate biosynthesis from 3-dehydroquinate: 6, 3
- estradiol biosynthesis I (via estrone): 6, 1
- 3,8-divinyl-chlorophyllide a biosynthesis II (anaerobic): 6, 5
- adenosylcobalamin biosynthesis from adenosylcobinamide-GDP I: 6, 0
- adeninyl adenosylcobamide biosynthesis from adenosylcobinamide-GDP: 6, 0
- 2-methyladeninyl adenosylcobamide biosynthesis from adenosylcobinamide-GDP: 6, 0
- 5-methoxy-6-methylbenzimidazolyl adenosylcobamide biosynthesis from adenosylcobinamide-GDP: 6, 0
- 5-methoxybenzimidazolyl adenosylcobamide biosynthesis from adenosylcobinamide-GDP: 6, 0
- 5-methylbenzimidazolyl adenosylcobamide biosynthesis from adenosylcobinamide-GDP: 6, 0
- 5-hydroxybenzimidazolyl adenosylcobamide biosynthesis from adenosylcobinamide-GDP: 6, 0
- benzimidazolyl adenosylcobamide biosynthesis from adenosylcobinamide-GDP: 6, 0
- lipid IVA biosynthesis: 6, 3
- lipid IVA biosynthesis (Vibrio cholerae serogroup O1 El Tor): 6, 3
- lipid IVA biosynthesis (P. putida): 6, 3
- lipid IVA biosynthesis (P. gingivalis): 6, 3
- lipid IVA biosynthesis (generic): 6, 3
- lipid IVA biosynthesis (H. pylori): 6, 3
- acyl-[acyl-carrier protein] thioesterase pathway: 6, 2
- palmitoleate biosynthesis II (plants and bacteria): 6, 2
- mycobacterial sulfolipid biosynthesis: 6, 2
- succinate to cytochrome bo oxidase electron transfer: 6, 2
- NADH to fumarate electron transfer: 6, 2
- succinate to cytochrome bd oxidase electron transfer: 6, 2
- hydrogen to fumarate electron transfer: 6, 2
- succinate to plastoquinol oxidase: 6, 2
- tetrapyrrole biosynthesis II (from glycine): 5, 4
- phosphate acquisition: 5, 0
- adenosine ribonucleotides de novo biosynthesis: 5, 3
- coenzyme A biosynthesis I (prokaryotic): 5, 2
- NAD biosynthesis from 2-amino-3-carboxymuconate semialdehyde: 5, 1
- urea cycle: 5, 3
- L-carnitine degradation III: 5, 14
- L-threonine degradation V: 5, 4
- glycine betaine degradation III: 5, 1
- L-lysine fermentation to acetate and butanoate: 5, 6
- cis-genanyl-CoA degradation: 5, 8
- pyruvate fermentation to acetone: 5, 3
- ketogenesis: 5, 4
- isopropanol biosynthesis (engineered): 5, 3
- L-ornithine biosynthesis II: 5, 2
- ammonia assimilation cycle III: 5, 3
- L-asparagine biosynthesis III (tRNA-dependent): 5, 4
- trehalose degradation I (low osmolarity): 5, 4
- nicotine biosynthesis: 5, 3
- thiazole component of thiamine diphosphate biosynthesis II: 5, 3
- tetrahydromonapterin biosynthesis: 5, 1
- erythro-tetrahydrobiopterin biosynthesis I: 5, 1
- preQ0 biosynthesis: 5, 1
- threo-tetrahydrobiopterin biosynthesis: 5, 1
- 6-hydroxymethyl-dihydropterin diphosphate biosynthesis IV (Plasmodium): 5, 1
- toxoflavin biosynthesis: 5, 1
- L-histidine degradation II: 5, 4
- assimilatory sulfate reduction III: 5, 2
- L-arginine biosynthesis IV (archaebacteria): 5, 4
- ARGSYN-SUCC-PWY: 5, 5
- L-serine biosynthesis I: 5, 1
- S-methyl-5-thio-alpha-D-ribose 1-phosphate degradation II: 5, 3
- L-phenylalanine biosynthesis II: 5, 5
- L-histidine degradation V: 5, 4
- beta-alanine degradation II: 5, 4
- 1,2-dichloroethane degradation: 5, 10
- 4-aminobutanoate degradation III: 5, 19
- D-sorbitol degradation I: 5, 0
- mannitol cycle: 5, 1
- putrescine degradation I: 5, 17
- acrylate degradation II: 5, 6
- 1,2-propanediol biosynthesis from lactate (engineered): 5, 0
- dTDP-L-rhamnose biosynthesis: 5, 1
- glycogen biosynthesis I (from ADP-D-Glucose): 5, 1
- starch degradation III: 5, 1
- starch degradation V: 5, 1
- pyrimidine ribonucleosides salvage III: 5, 2
- diethylphosphate degradation: 5, 0
- glycerol degradation III: 5, 1
- Entner-Doudoroff shunt: 5, 2
- 5-aminoimidazole ribonucleotide biosynthesis I: 5, 5
- inosine-5'-phosphate biosynthesis II: 5, 3
- mono-trans, poly-cis decaprenyl phosphate biosynthesis: 5, 0
- N-methyl-Δ1-pyrrolinium cation biosynthesis: 5, 0
- L-histidine degradation III: 5, 4
- rosmarinic acid biosynthesis II: 5, 5
- 5'-deoxyadenosine degradation I: 5, 1
- 4-nitrotoluene degradation I: 5, 17
- p-cymene degradation to p-cumate: 5, 17
- (-)-dehydrodiconiferyl alcohol degradation: 5, 17
- PWY-8142: 5, 0
- pyrimidine deoxyribonucleosides salvage: 5, 2
- 4-sulfocatechol degradation: 5, 2
- chlorophyll a biosynthesis II: 5, 1
- allantoin degradation to ureidoglycolate II (ammonia producing): 5, 2
- siroheme biosynthesis: 5, 1
- resorcinol degradation: 5, 2
- 4-nitrophenol degradation I: 5, 10
- 4-nitrophenol degradation II: 5, 2
- 2,4,5-trichlorophenoxyacetate degradation: 5, 2
- 4-aminophenol degradation: 5, 2
- gamma-resorcylate degradation II: 5, 2
- gamma-resorcylate degradation I: 5, 2
- pinoresinol degradation: 5, 2
- L-rhamnose degradation III: 5, 0
- fatty acid beta-oxidation III (unsaturated, odd number): 5, 2
- oleate beta-oxidation (thioesterase-dependent, yeast): 5, 2
- oleate beta-oxidation (reductase-dependent, yeast): 5, 2
- 5'-deoxyadenosine degradation II: 5, 2
- lipid IVA biosynthesis (2,3-diamino-2,3-dideoxy-D-glucopyranose-containing): 5, 2
- atrazine degradation I (aerobic): 5, 1
- chlorophyll cycle: 5, 0
- mycobactin biosynthesis: 5, 3
- hydrogen production III: 5, 2
- hydrogen production VIII: 5, 2
- cyclopropane fatty acid (CFA) biosynthesis: 5, 2
- sterculate biosynthesis: 5, 2
- superoxide radicals degradation: 4, 1
- methanol oxidation to formaldehyde IV: 4, 1
- tetrapyrrole biosynthesis I (from glutamate): 4, 5
- choline degradation II: 4, 1
- PWY1: 4, 8
- poly(ribitol phosphate) wall teichoic acid biosynthesis I (B. subtilis): 4, 10
- poly(ribitol phosphate) wall teichoic acid biosynthesis II (S. aureus): 4, 10
- poly(3-O-beta-D-glucopyranosyl-N-acetylgalactosamine 1-phosphate) wall teichoic acid biosynthesis: 4, 10
- poly(glycerol phosphate) wall teichoic acid biosynthesis: 4, 10
- ascorbate recycling (cytosolic): 4, 2